Organism: Oropetium thomaeum
Source: MapMan bin assignment (PLAZA 5.0)

Genes assigned to this bin (1):
- Ot_Chr7_g13341

MapMan bin: Nucleotide metabolism > pyrimidines > catabolism > beta-ureidopropionase (PYD3)
Identifier: 6.2.4.5
Parent bin: Nucleotide metabolism > pyrimidines > catabolism
